Transport in Clostridium puniceum DSM 2619
Subsystem of EMBL GEMs Clostridium puniceum DSM 2619, a genome-scale metabolic model of Clostridium puniceum DSM 2619. It holds 100 reactions and 153 genes.
The model file names no subsystems; reactions are grouped by the subsystem or pathway that their identifiers have in BiGG, VMH, KEGG or MetaCyc, so a group may be only a fragment of its pathway.

reaction | equation | compartment | EC | gene rule | PMID
2HXMPt6: 2  hydroxymethyl phenol transport inout via proton symport | H+ [extracellular space] + 2 Hydroxymethyl phenol [extracellular space] <-> H+ [cytosol] + 2 Hydroxymethyl phenol [cytosol] | several | - | - | -
2PGLYCt6: 2 Phosphoglycolate transport inout via proton symport | H+ [extracellular space] + 2-Phosphoglycolate [extracellular space] <-> 2-Phosphoglycolate [cytosol] + H+ [cytosol] | several | - | - | -
5MTRt2: 5 Methylthio D ribose transport inout via proton symport | 5-Methylthio-D-ribose [extracellular space] + H+ [extracellular space] <-> 5-Methylthio-D-ribose [cytosol] + H+ [cytosol] | several | - | - | -
ALAabc: L-alanine transport via ABC system | ATP [cytosol] + H2O [cytosol] + L-Alanine [extracellular space] -> ADP [cytosol] + L-Alanine [cytosol] + H+ [cytosol] + Phosphate [cytosol] | several | - | WP_077847369.1 and WP_077847370.1 and WP_077847371.1 and WP_077847372.1 and WP_077847373.1 | -
ARBabc: L-arabinose transport via ABC system | ATP [cytosol] + H2O [cytosol] + L-Arabinose [extracellular space] -> ADP [cytosol] + L-Arabinose [cytosol] + H+ [cytosol] + Phosphate [cytosol] | several | 3.6.3.17 | WP_077848379.1 or (WP_077846343.1 and WP_077846345.1 and WP_077850158.1) | -
ARBt2r: L-arabinose transport via proton symport | L-Arabinose [extracellular space] + H+ [extracellular space] <-> L-Arabinose [cytosol] + H+ [cytosol] | several | - | WP_077845860.1 or WP_077850148.1 | -
ARBTpts: Arbutin transport via PEPPyr PTS | Phosphoenolpyruvate [cytosol] + Arbutin [extracellular space] -> Arbutin 6-phosphate [cytosol] + Pyruvate [cytosol] | several | - | WP_077845511.1 and WP_077848045.1 and WP_077849698.1 | -
BALAt2r: Beta Alanine transport in via proton symport | Beta-Alanine [extracellular space] + H+ [extracellular space] -> Beta-Alanine [cytosol] + H+ [cytosol] | several | - | WP_077849553.1 | -
CA2abc1: Calcium efflux  via ABC system | ATP [cytosol] + Calcium [cytosol] + H2O [cytosol] -> ADP [cytosol] + H+ [cytosol] + Phosphate [cytosol] + Calcium [extracellular space] | several | 3.6.3, 3.6.3.8 | WP_077848508.1 | -
CAt4: Calcium transport inout via proton antiporter | Calcium [cytosol] + H+ [extracellular space] <-> H+ [cytosol] + Calcium [extracellular space] | several | - | WP_077845640.1 | -
CD2abc1: Cadmium transport out via ABC system | ATP [cytosol] + Cadmium [cytosol] + H2O [cytosol] -> ADP [cytosol] + H+ [cytosol] + Phosphate [cytosol] + Cadmium [extracellular space] | several | 3.6.3.46 | WP_077846782.1 or WP_077848040.1 | -
CELLBpts_1: Cellobiose transport via PEP:Pyr PTS | Phosphoenolpyruvate [cytosol] + Cellobiose [extracellular space] -> Pyruvate [periplasm] + 6pgg c [cytosol] | several | - | WP_077845377.1 or (WP_077847488.1 and WP_077849357.1) | -
CHLabc: Choline transport via ABC system | ATP [cytosol] + H2O [cytosol] + Choline [extracellular space] -> ADP [cytosol] + Choline [cytosol] + H+ [cytosol] + Phosphate [cytosol] | several | - | WP_077845394.1 and WP_077849500.1 | -
CHOLSabc_1: Choline sulfate transport in via ABC system | ATP [cytosol] + H2O [cytosol] + Choline sulfate [extracellular space] -> ADP [cytosol] + H+ [cytosol] + Phosphate [cytosol] + Choline sulfate [cytosol] | several | - | - | -
COabc: Cobalt transport via ABC system | ATP [cytosol] + H2O [cytosol] + Co2+ [extracellular space] -> ADP [cytosol] + Co2+ [cytosol] + H+ [cytosol] + Phosphate [cytosol] | several | - | (WP_077846185.1 and WP_077846186.1 and WP_077846187.1) or (WP_077848688.1 and WP_077848690.1 and WP_077848691.1) | -
CRO4t3: Chromate transport out via proton antiport | H+ [extracellular space] + Chromate [cytosol] -> H+ [cytosol] + Chromate [extracellular space] | several | - | - | -
Cut1: Copper export via ATPase | ATP [cytosol] + Cu2+ [cytosol] + H2O [cytosol] -> ADP [cytosol] + H+ [cytosol] + Phosphate [cytosol] + Cu2+ [extracellular space] | several | 3.6.3.4 | WP_077847045.1 | -
DALAt2r: D-alanine transport via proton symport | D-Alanine [extracellular space] + H+ [extracellular space] <-> D-Alanine [cytosol] + H+ [cytosol] | several | - | WP_077848886.1 | -
DDCAt2pp: Dodecanoate transport via proton symport | Dodecanoate (n-C12:0) [periplasm] + H+ [periplasm] -> Dodecanoate (n-C12:0) [cytosol] + H+ [cytosol] | several | - | - | -
DIPEPabc15: Dipeptide transport via ABC system  cgly | ATP [cytosol] + H2O [cytosol] + Cys-Gly [extracellular space] -> ADP [cytosol] + Cys-Gly [cytosol] + H+ [cytosol] + Phosphate [cytosol] | several | - | WP_077846025.1 and WP_077846027.1 and WP_077846028.1 and WP_077846029.1 | -
DSERt2: D-serine transport via proton symport | H+ [extracellular space] + D-Serine [extracellular space] <-> H+ [cytosol] + D-Serine [cytosol] | several | - | WP_077848886.1 | -
ETHAt6: Ethanolamine transport inout via proton symport | Ethanolamine [extracellular space] + H+ [extracellular space] -> Ethanolamine [cytosol] + H+ [cytosol] | several | - | WP_077848403.1 | -
FE2abc: Iron (II) transport via ABC system | ATP [cytosol] + H2O [cytosol] + Fe2+ [extracellular space] -> ADP [cytosol] + Fe2+ [cytosol] + H+ [cytosol] + Phosphate [cytosol] | several | - | WP_077845659.1 or WP_077846513.1 or (WP_077846513.1 and WP_077846514.1) or (WP_077847420.1 and WP_077847421.1) | -
FRUpts: D-fructose transport via PEP:Pyr PTS | Phosphoenolpyruvate [cytosol] + D-Fructose [extracellular space] -> D-Fructose 1-phosphate [cytosol] + Pyruvate [cytosol] | several | - | WP_077848332.1 or WP_077849011.1 or (WP_077849010.1 and WP_077849011.1) or (WP_077845511.1 and WP_077848332.1 and WP_077849698.1) | -
GALabc: D-galactose transport via ABC system | ATP [cytosol] + H2O [cytosol] + D-Galactose [extracellular space] -> ADP [cytosol] + D-Galactose [cytosol] + H+ [cytosol] + Phosphate [cytosol] | several | 3.6.3.17 | WP_077845427.1 or (WP_077845428.1 and WP_077845429.1 and WP_077848435.1) or (WP_077846057.1 and WP_077846059.1 and WP_077847994.1) | -
GALCTNt2r: D-galactonate transport via proton symport, reversible | D-Galactonate [extracellular space] + H+ [extracellular space] <-> D-Galactonate [cytosol] + H+ [cytosol] | several | - | WP_077847534.1 or WP_077848647.1 | -
GALt2: D galactose transport in via proton symport | D-Galactose [extracellular space] + H+ [extracellular space] -> D-Galactose [cytosol] + H+ [cytosol] | several | - | WP_077845860.1 | -
GALURt2r: D-galacturonate transport via proton symport, reversible | D-Galacturonate [extracellular space] + H+ [extracellular space] <-> D-Galacturonate [cytosol] + H+ [cytosol] | several | - | WP_077849472.1 | -
GAMpts: D-glucosamine transport via PEP:Pyr PTS | Phosphoenolpyruvate [cytosol] + D-Glucosamine [extracellular space] -> D-Glucosamine 6-phosphate [cytosol] + Pyruvate [cytosol] | several | - | WP_077845511.1 and WP_077846065.1 and WP_077849698.1 | -
GLCabc: D-glucose transport via ABC system | ATP [cytosol] + H2O [cytosol] + D-Glucose [extracellular space] -> ADP [cytosol] + D-Glucose [cytosol] + H+ [cytosol] + Phosphate [cytosol] | several | 3.6.3.17 | WP_077846057.1 and WP_077846059.1 and WP_077847994.1 | -
GLCpts: D-glucose transport via PEP:Pyr PTS | Phosphoenolpyruvate [cytosol] + D-Glucose [extracellular space] -> D-Glucose 6-phosphate [cytosol] + Pyruvate [cytosol] | several | - | (WP_077846065.1 and WP_077848064.1) or (WP_077845511.1 and WP_077848064.1 and WP_077849698.1) | -
GLCURt2r: D-glucuronate transport via proton symport, reversible | D-Glucuronate [extracellular space] + H+ [extracellular space] <-> D-Glucuronate [cytosol] + H+ [cytosol] | several | - | WP_077849472.1 | -
GLNabc: L-glutamine transport via ABC system | ATP [cytosol] + H2O [cytosol] + L-Glutamine [extracellular space] -> ADP [cytosol] + L-Glutamine [cytosol] + H+ [cytosol] + Phosphate [cytosol] | several | 3.6.3.21 | (WP_077845602.1 and WP_077845603.1 and WP_077846745.1) or (WP_077846733.1 and WP_077846800.1 and WP_077848947.1) or (WP_077846478.1 and WP_077846479.1 and WP_077846480.1 and WP_077846557.1) or (WP_077850114.1 and WP_077850115.1 and WP_077850116.1 and WP_077850117.1) | -
GLUabc: L-glutamate transport via ABC system | ATP [cytosol] + H2O [cytosol] + L-Glutamate [extracellular space] -> ADP [cytosol] + L-Glutamate [cytosol] + H+ [cytosol] + Phosphate [cytosol] | several | 3.6.3.21 | WP_077847837.1 and WP_077847838.1 | -
GLUCAN2abc: Glucan transport via ATP transporter | ATP [cytosol] + H2O [cytosol] + Beta-1,3/1,4-glucan (Barley, n=6, Glc beta1->3,4 Glc) [extracellular space] -> ADP [cytosol] + H+ [cytosol] + Phosphate [cytosol] + Beta-1,3/1,4-glucan (Barley, n=6, Glc beta1->3,4 Glc) [cytosol] | several | - | - | -
GLUCANabc: Glucan transport via ATP transporter | ATP [cytosol] + H2O [cytosol] + Beta-1,3/1,4-glucan (Barley, n=4, Glc beta1->3,4 Glc) [extracellular space] -> ADP [cytosol] + H+ [cytosol] + Phosphate [cytosol] + Beta-1,3/1,4-glucan (Barley, n=4, Glc beta1->3,4 Glc) [cytosol] | several | - | - | -
GLYBabc: Glycine betaine transport via ABC system | ATP [cytosol] + H2O [cytosol] + Glycine betaine [extracellular space] -> ADP [cytosol] + Glycine betaine [cytosol] + H+ [cytosol] + Phosphate [cytosol] | several | - | WP_077845394.1 and WP_077849500.1 | -
GLYBt2r: Glycine betaine transport via proton symport, reversible | Glycine betaine [extracellular space] + H+ [extracellular space] <-> Glycine betaine [cytosol] + H+ [cytosol] | several | - | - | -
GLYC3Pabc: Sn-Glycerol 3-phosphate transport via ABC system | ATP [cytosol] + H2O [cytosol] + Glycerol 3-phosphate [extracellular space] -> ADP [cytosol] + Glycerol 3-phosphate [cytosol] + H+ [cytosol] + Phosphate [cytosol] | several | 3.6.3.20 | (WP_077848737.1 and WP_077848738.1 and WP_077848754.1) or (WP_077845414.1 and WP_077846058.1 and WP_077846999.1 and WP_077847958.1) | -
GLYCt1: Glycerol transport via uniport (facilitated diffusion) | Glycerol [extracellular space] -> Glycerol [cytosol] | several | - | WP_077847571.1 | -
HDCAt2pp: Hexadecanoate transport via proton symport | H+ [periplasm] + Hexadecanoate (n-C16:0) [periplasm] -> H+ [cytosol] + Hexadecanoate (n-C16:0) [cytosol] | several | - | - | -
HEXSabc: Hexanesulfonate transport via ABC system | ATP [cytosol] + H2O [cytosol] + Hexanesulfonate [extracellular space] -> ADP [cytosol] + H+ [cytosol] + Phosphate [cytosol] + Hexanesulfonate [cytosol] | several | - | - | -
HISt2r: L histidine reversible transport via proton symport | H+ [extracellular space] + L-Histidine [extracellular space] <-> H+ [cytosol] + L-Histidine [cytosol] | several | - | WP_077849553.1 | -
HQNt6: Hydroquinone transport inout via proton symport | H+ [extracellular space] + Hydroquinone [extracellular space] <-> H+ [cytosol] + Hydroquinone [cytosol] | several | - | - | -
ID3ACALDt: Indoleacetaldehyde transport  extracellular | Indole 3 acetaldehyde [cytosol] <-> Indole 3 acetaldehyde [extracellular space] | several | - | - | -
ILEabc: L-isoleucine transport via ABC system | ATP [cytosol] + H2O [cytosol] + L-Isoleucine [extracellular space] -> ADP [cytosol] + H+ [cytosol] + L-Isoleucine [cytosol] + Phosphate [cytosol] | several | - | WP_077847369.1 and WP_077847370.1 and WP_077847371.1 and WP_077847372.1 and WP_077847373.1 | -
ILEt2r: L isoleucine reversible transport via proton symport | H+ [extracellular space] + L-Isoleucine [extracellular space] <-> H+ [cytosol] + L-Isoleucine [cytosol] | several | - | WP_077848339.1 | -
INSTt2: Inositol transport in via proton symport | H+ [extracellular space] + Myo-Inositol [extracellular space] <-> H+ [cytosol] + Myo-Inositol [cytosol] | several | - | WP_077845860.1 | -
Kabc: Potassium ABC transporter | ATP [cytosol] + H2O [cytosol] + Potassium [extracellular space] -> ADP [cytosol] + H+ [cytosol] + Potassium [cytosol] + Phosphate [cytosol] | several | 3.6.3.12 | WP_077850102.1 and WP_077850103.1 and WP_077850104.1 | -
LACpts: Lactose transport via PEP:Pyr PTS | Phosphoenolpyruvate [cytosol] + Lactose [extracellular space] -> Pyruvate [cytosol] + Lactose-6-phosphate [cytosol] | several | - | - | -
LCTSabc: Lactose transport via ABC system (import) | ATP [cytosol] + H2O [cytosol] + Lactose [extracellular space] -> ADP [cytosol] + H+ [cytosol] + Lactose [cytosol] + Phosphate [cytosol] | several | - | (WP_077845688.1 and WP_077847556.1 and WP_077849418.1) or (WP_077846004.1 and WP_077847557.1 and WP_077847567.1) | -
LEUabc: L-leucine transport via ABC system | ATP [cytosol] + H2O [cytosol] + L-Leucine [extracellular space] -> ADP [cytosol] + H+ [cytosol] + L-Leucine [cytosol] + Phosphate [cytosol] | several | - | WP_077847369.1 and WP_077847370.1 and WP_077847371.1 and WP_077847372.1 and WP_077847373.1 | -
LEUt2r: L leucine reversible transport via proton symport | H+ [extracellular space] + L-Leucine [extracellular space] <-> H+ [cytosol] + L-Leucine [cytosol] | several | - | WP_077848339.1 | -
LMN2abc: Laminoribiose transport via ABC-transporter | ATP [cytosol] + H2O [cytosol] + Laminaribiose [extracellular space] -> ADP [cytosol] + H+ [cytosol] + Phosphate [cytosol] + Laminaribiose [cytosol] | several | - | WP_077846057.1 and WP_077846059.1 and WP_077847994.1 | -
MALTabc: Maltose transport via ABC system | ATP [cytosol] + H2O [cytosol] + Maltose [extracellular space] -> ADP [cytosol] + H+ [cytosol] + Maltose [cytosol] + Phosphate [cytosol] | several | 3.6.3.19 | (WP_077846057.1 and WP_077846059.1 and WP_077847994.1) or (WP_077849263.1 and WP_077849264.1 and WP_077849265.1) or (WP_077845414.1 and WP_077846058.1 and WP_077846999.1 and WP_077847958.1) | -
MALTpts: Maltose transport via PEP:Pyr PTS | Phosphoenolpyruvate [cytosol] + Maltose [extracellular space] -> Maltose 6'-phosphate [cytosol] + Pyruvate [cytosol] | several | - | WP_077845511.1 and WP_077846063.1 and WP_077849698.1 | -
MALTTRabc: Maltotriose transport via ABC system | ATP [cytosol] + H2O [cytosol] + Maltotriose [extracellular space] -> ADP [cytosol] + H+ [cytosol] + Maltotriose [cytosol] + Phosphate [cytosol] | several | 3.6.3 | WP_077846057.1 and WP_077846059.1 and WP_077847994.1 | -
MANpts: D-mannose transport via PEP:Pyr PTS | Phosphoenolpyruvate [cytosol] + D-Mannose [extracellular space] -> D-Mannose 6-phosphate [cytosol] + Pyruvate [cytosol] | several | - | WP_077847707.1 or WP_077849010.1 or (WP_077845511.1 and WP_077849011.1 and WP_077849698.1) | -
MELIBabc: Melibiose transport via ABC system (import) | ATP [cytosol] + H2O [cytosol] + Melibiose [extracellular space] -> ADP [cytosol] + H+ [cytosol] + Melibiose [cytosol] + Phosphate [cytosol] | several | - | WP_077846057.1 and WP_077846059.1 and WP_077847994.1 | -
METabc: L-methionine transport via ABC system | ATP [cytosol] + H2O [cytosol] + L-Methionine [extracellular space] -> ADP [cytosol] + H+ [cytosol] + L-Methionine [cytosol] + Phosphate [cytosol] | several | - | (WP_077846570.1 and WP_077846571.1 and WP_077847038.1) or (WP_077846571.1 and WP_077847038.1 and WP_077847039.1) or (WP_077846730.1 and WP_077846731.1 and WP_077846732.1 and WP_077846733.1) | -
METSRabc: L methionine R oxide transport via ABC system | ATP [cytosol] + H2O [cytosol] + L methionine R oxide [extracellular space] -> ADP [cytosol] + H+ [cytosol] + Phosphate [cytosol] + L methionine R oxide [cytosol] | several | - | (WP_077846570.1 and WP_077846571.1 and WP_077847038.1) or (WP_077846730.1 and WP_077846731.1 and WP_077846732.1 and WP_077846733.1) | -
MG2abc: Magnesium transport via ABC system | ATP [cytosol] + H2O [cytosol] + Magnesium [extracellular space] -> ADP [cytosol] + H+ [cytosol] + Magnesium [cytosol] + Phosphate [cytosol] | several | 3.6.3.2 | WP_077846124.1 | -
MGt5: Magnesium transport in/out via permease (no H+) | Magnesium [extracellular space] -> Magnesium [cytosol] | several | - | WP_077845644.1 or WP_077847747.1 or WP_077848314.1 | -
MNt2: Manganese transport in via proton symport | H+ [extracellular space] + Mn2+ [extracellular space] -> H+ [cytosol] + Mn2+ [cytosol] | several | - | WP_077848315.1 or WP_077848700.1 or WP_077848822.1 | -
MOBDabc: Molybdate transport via ABC system | ATP [cytosol] + H2O [cytosol] + Molybdate [extracellular space] -> ADP [cytosol] + H+ [cytosol] + Molybdate [cytosol] + Phosphate [cytosol] | several | 3.6.3.29 | (WP_077849444.1 and WP_077849445.1 and WP_077849446.1) or (WP_077849444.1 and WP_077849445.1 and WP_077849446.1 and WP_077849449.1) | -
NAt3_2: Sodium proton antiporter (H:NA is 2) | Sodium [cytosol] + 2 H+ [extracellular space] -> 2 H+ [cytosol] + Sodium [extracellular space] | several | - | WP_077845995.1 | -
NIabc: Nickel transport via ABC system | ATP [cytosol] + H2O [cytosol] + Nickel [extracellular space] -> ADP [cytosol] + H+ [cytosol] + Nickel [cytosol] + Phosphate [cytosol] | several | 3.6.3.24 | WP_077845352.1 and WP_077845354.1 and WP_077845355.1 and WP_077846768.1 and WP_077848034.1 | -
OAO5t3pp: O-antigen unit (O5) translocase | H+ [periplasm] + Undecaprenyl diphosphate galactose-rhamnose-mannose-abequose-acetyl [cytosol] -> H+ [cytosol] + Undecaprenyl diphosphate galactose-rhamnose-mannose-abequose-acetyl [periplasm] | several | - | - | -
OAO5t3ex: O-antigen unit (O5) translocase | Undecaprenyl diphosphate galactose-rhamnose-mannose-abequose-acetyl [periplasm] -> Undecaprenyl diphosphate galactose-rhamnose-mannose-abequose-acetyl [extracellular space] | several | - | - | -
OCDCAt2pp: Octadecanoate transport via proton symport | H+ [periplasm] + Octadecanoate (n-C18:0) [periplasm] -> H+ [cytosol] + Octadecanoate (n-C18:0) [cytosol] | several | - | - | -
OCDCEAt2pp: Octadecenoate transport via proton symport | H+ [periplasm] + Octadecenoate (n-C18:1) [periplasm] -> H+ [cytosol] + Octadecenoate (n-C18:1) [cytosol] | several | - | - | -
PHEt2r: L phenylalanine reversible transport via proton symport | H+ [extracellular space] + L-Phenylalanine [extracellular space] <-> H+ [cytosol] + L-Phenylalanine [cytosol] | several | - | WP_077849553.1 | -
PIabc: Phosphate transport via ABC system | ATP [cytosol] + H2O [cytosol] + Phosphate [extracellular space] -> ADP [cytosol] + H+ [cytosol] + 2 Phosphate [cytosol] | several | 3.6.3.27 | WP_077849080.1 | -
PROabc: L-proline transport via ABC system | ATP [cytosol] + H2O [cytosol] + L-Proline [extracellular space] -> ADP [cytosol] + H+ [cytosol] + Phosphate [cytosol] + L-Proline [cytosol] | several | - | WP_077845394.1 and WP_077849500.1 | -
PTRCabc: Putrescine transport via ABC system | ATP [cytosol] + H2O [cytosol] + Putrescine [extracellular space] -> ADP [cytosol] + H+ [cytosol] + Phosphate [cytosol] + Putrescine [cytosol] | several | 3.6.3.31 | WP_077846012.1 and WP_077846013.1 and WP_077846014.1 and WP_077846075.1 | -
RIBFLVt2: Riboflavin transport in via proton symport | H+ [extracellular space] + Riboflavin [extracellular space] -> H+ [cytosol] + Riboflavin [cytosol] | several | - | WP_077847682.1 | -
RNF: Ferredoxin:NAD oxidoreductase ( 2 protons traslocation) | 3 H+ [cytosol] + NAD+ [cytosol] + Ferredoxin (reduced form 4:2) [cytosol] -> NADH [cytosol] + 2 H+ [extracellular space] + Ferredoxin (oxidized form 4:2) [cytosol] | several | - | WP_077845679.1 and WP_077845680.1 and WP_077845681.1 and WP_077845682.1 and WP_077845683.1 and WP_077845742.1 | -
SALCpts: Salicin transport via PEP:Pyr PTS | Phosphoenolpyruvate [cytosol] + Salicin [extracellular space] -> Pyruvate [cytosol] + Salicin 6-phosphate [cytosol] | several | - | WP_077845511.1 and WP_077848045.1 and WP_077849698.1 | -
SERt2r: L serine reversible transport via proton symport | H+ [extracellular space] + L-Serine [extracellular space] <-> H+ [cytosol] + L-Serine [cytosol] | several | - | WP_077848886.1 | -
SO4t2: Sulfate transport in via proton symport | H+ [extracellular space] + Sulfate [extracellular space] -> H+ [cytosol] + Sulfate [cytosol] | several | - | WP_077846572.1 or WP_077849594.1 | -
SPMDabc: Spermidine transport via ABC system | ATP [cytosol] + H2O [cytosol] + Spermidine [extracellular space] -> ADP [cytosol] + H+ [cytosol] + Phosphate [cytosol] + Spermidine [cytosol] | several | 3.6.3.31 | WP_077846012.1 and WP_077846013.1 and WP_077846014.1 and WP_077846075.1 | -
St: Sulfur diffusion | Sulfur [extracellular space] <-> Sulfur [cytosol] | several | - | none (spontaneous) | -
SULabc: Sulfate transport via ABC system | ATP [cytosol] + H2O [cytosol] + Sulfate [extracellular space] -> ADP [cytosol] + H+ [cytosol] + Phosphate [cytosol] + Sulfate [cytosol] | several | 3.6.3.25 | WP_077849098.1 | -
TAURabc: Taurine transport via ABC system | ATP [cytosol] + H2O [cytosol] + Taurine [extracellular space] -> ADP [cytosol] + H+ [cytosol] + Phosphate [cytosol] + Taurine [cytosol] | several | 3.6.3.36 | WP_077848958.1 and WP_077848959.1 and WP_077848960.1 | -
THMt6: Thymine transport inout via proton symport | H+ [extracellular space] + Thymine [extracellular space] <-> H+ [cytosol] + Thymine [cytosol] | several | - | - | -
TRPt2r: L tryptophan reversible transport via proton symport | H+ [extracellular space] + L-Tryptophan [extracellular space] <-> H+ [cytosol] + L-Tryptophan [cytosol] | several | - | WP_077846588.1 or WP_077849553.1 | -
TTDCAt2pp: Tetradecanoate transport via proton symport | H+ [periplasm] + Tetradecanoate (n-C14:0) [periplasm] -> H+ [cytosol] + Tetradecanoate (n-C14:0) [cytosol] | several | - | - | -
TYRt2r: L tyrosine reversible transport via proton symport | H+ [extracellular space] + L-Tyrosine [extracellular space] <-> H+ [cytosol] + L-Tyrosine [cytosol] | several | - | WP_077849553.1 | -
URAt2: Uracil transport in via proton symport | H+ [extracellular space] + Uracil [extracellular space] -> H+ [cytosol] + Uracil [cytosol] | several | - | WP_077847755.1 | -
VALabc: L-valine transport via ABC system | ATP [cytosol] + H2O [cytosol] + L-Valine [extracellular space] -> ADP [cytosol] + H+ [cytosol] + Phosphate [cytosol] + L-Valine [cytosol] | several | - | WP_077847369.1 and WP_077847370.1 and WP_077847371.1 and WP_077847372.1 and WP_077847373.1 | -
VALt2r: L valine reversible transport via proton symport | H+ [extracellular space] + L-Valine [extracellular space] <-> H+ [cytosol] + L-Valine [cytosol] | several | - | WP_077848339.1 | -
XANt2: Xanthine transport in via proton symport | H+ [extracellular space] + Xanthine [extracellular space] -> H+ [cytosol] + Xanthine [cytosol] | several | - | WP_077847199.1 | -
XYL3abc: Xylotriose ABC transport | ATP [cytosol] + H2O [cytosol] + Xylotriose [extracellular space] -> ADP [cytosol] + H+ [cytosol] + Phosphate [cytosol] + Xylotriose [cytosol] | several | - | - | -
XYLabc: D-xylose transport via ABC system | ATP [cytosol] + H2O [cytosol] + D-Xylose [extracellular space] -> ADP [cytosol] + H+ [cytosol] + Phosphate [cytosol] + D-Xylose [cytosol] | several | - | (WP_077846975.1 and WP_077846977.1 and WP_077847923.1) or (WP_077847679.1 and WP_077847680.1 and WP_077847681.1) | -
XYLANabc: Oligo-xylan ABC transport | ATP [cytosol] + H2O [cytosol] + Xylan (4 backbone units, 1 glcur side chain) [extracellular space] -> ADP [cytosol] + H+ [cytosol] + Phosphate [cytosol] + Xylan (4 backbone units, 1 glcur side chain) [cytosol] | several | - | - | -
XYLBabc: Xylobiose ABC transport | ATP [cytosol] + H2O [cytosol] + Xylobiose [extracellular space] -> ADP [cytosol] + H+ [cytosol] + Phosphate [cytosol] + Xylobiose [cytosol] | several | - | - | -
XYLt2: D-xylose transport in via proton symport | H+ [extracellular space] + D-Xylose [extracellular space] -> H+ [cytosol] + D-Xylose [cytosol] | several | - | WP_077845860.1 | -
ZNabc: Zinc transport via ABC system | ATP [cytosol] + H2O [cytosol] + Zinc [extracellular space] -> ADP [cytosol] + H+ [cytosol] + Phosphate [cytosol] + Zinc [cytosol] | several | 3.6.3.5 | (WP_077847671.1 and WP_077848913.1 and WP_077848914.1) or (WP_077848170.1 and WP_077848913.1 and WP_077848914.1) | -
NO2t2r: Nitrite transport in via proton symport, reversible | H+ [extracellular space] + Nitrite [extracellular space] <-> H+ [cytosol] + Nitrite [cytosol] | several | - | WP_077847871.1 or WP_077848829.1 | -
NO2t3: Nitrite transport out via proton antiport | Nitrite [cytosol] + H+ [extracellular space] -> H+ [cytosol] + Nitrite [extracellular space] | several | - | WP_077847871.1 | -